MapMan bin: Lipid metabolism > lipid degradation > phospholipase activities > phospholipase A2 activities
Species: Trochodendron aralioides
Database: MapMan bin assignment (PLAZA 5.0)
Identifier: 5.7.2.2
Parent bin: Lipid metabolism > lipid degradation > phospholipase activities
Child terms with annotated genes: Lipid metabolism > lipid degradation > phospholipase activities > phospholipase A2 activities > phospholipase A2 (sPLA2) (2); Lipid metabolism > lipid degradation > phospholipase activities > phospholipase A2 activities > phospholipase A2 (pPLA2-I) (1); Lipid metabolism > lipid degradation > phospholipase activities > phospholipase A2 activities > phospholipase A2 (pPLA2-II) (21); Lipid metabolism > lipid degradation > phospholipase activities > phospholipase A2 activities > phospholipase A2 (pPLA2-III) (9)

Lipid metabolism > lipid degradation > phospholipase activities > phospholipase A2 activities > phospholipase A2 (sPLA2) (2):
TAR383G0293, TAR636G0706

Lipid metabolism > lipid degradation > phospholipase activities > phospholipase A2 activities > phospholipase A2 (pPLA2-I) (1):
- TAR624G0497

Lipid metabolism > lipid degradation > phospholipase activities > phospholipase A2 activities > phospholipase A2 (pPLA2-II) (21):
- TAR381G1301
- TAR027G0001
- TAR381G0603
- TAR625G0678
- TAR625G0341
- TAR625G0227
- TAR381G0376
- TAR633G1749
- TAR625G1260
- TAR633G0400
- TAR636G2708
- TAR622G0865
- TAR628G0182
- TAR625G1366
- TAR625G0622
- TAR381G0822
- TAR628G0377
- TAR625G0853
- TAR633G2624
- TAR633G2658
- TAR633G1792

Lipid metabolism > lipid degradation > phospholipase activities > phospholipase A2 activities > phospholipase A2 (pPLA2-III) (9):
TAR015G0001, TAR362G0525, TAR623G1514, TAR627G0763, TAR629G0106, TAR633G2698, TAR636G0601, TAR636G1576, TAR636G3665
